Tetrahydrofolate biosynthesis in Hanseniaspora osmophila

Class: Cofactor biosynthesis. Proteins placed by automatic annotation (unreviewed entries).

Sub-pathway: 4-aminobenzoate from chorismate
Step 1 of 2: aminodeoxychorismate synthase (EC 2.6.1.85). Genes: AWRI3579_g4273 (A0A1E5R179)
  chorismate + L-glutamine = 4-amino-4-deoxychorismate + L-glutamate [RHEA:11672]

Sub-pathway: 7,8-dihydrofolate from 2-amino-4-hydroxy-6-hydroxymethyl-7,8-dihydropteridine diphosphate and 4-aminobenzoate
Step 1 of 2: dihydropteroate synthase (EC 2.5.1.15); 2-amino-4-hydroxy-6-hydroxymethyldihydropteridine diphosphokinase (EC 2.7.6.3). Genes: AWRI3579_g1560 (A0A1E5RGP6)
  (7,8-dihydropterin-6-yl)methyl diphosphate + 4-aminobenzoate = 7,8-dihydropteroate + diphosphate [RHEA:19949]
  6-hydroxymethyl-7,8-dihydropterin + ATP = (7,8-dihydropterin-6-yl)methyl diphosphate + AMP + H(+) [RHEA:11412]

Not placed at a step:
Other members. Genes: AWRI3579_g3403 (A0A1E5R7X6)
